OBART01G01830 targets
Oryza barthii, PlantRegMap

Method: promoter scan with the factor's binding motif, no further support

Genes with the motif in their promoter (392):
EPlOBAG00000000031, EPlOBAG00000000185, EPlOBAG00000000210, EPlOBAG00000000537, EPlOBAG00000000539, EPlOBAG00000000548, EPlOBAG00000000551, EPlOBAG00000000593, EPlOBAG00000000607, EPlOBAG00000000745, EPlOBAG00000000890, EPlOBAG00000000999, EPlOBAG00000001238, EPlOBAG00000001381, EPlOBAG00000001536, EPlOBAG00000001897, EPlOBAG00000001914, EPlOBAG00000001925, EPlOBAG00000002068, EPlOBAG00000002071, EPlOBAG00000002246, EPlOBAG00000002329, EPlOBAG00000002537, EPlOBAG00000002632, EPlOBAG00000002705,
EPlOBAG00000002787, OBART01G00540, OBART01G01950, OBART01G02480, OBART01G02650, OBART01G04800, OBART01G05400, OBART01G06710, OBART01G09330, OBART01G10160, OBART01G10600, OBART01G10610, OBART01G10630, OBART01G11070, OBART01G11340, OBART01G13490, OBART01G13510, OBART01G13570, OBART01G14160, OBART01G15410, OBART01G17620, OBART01G18100, OBART01G19870, OBART01G20330, OBART01G20840,
OBART01G22320, OBART01G22730, OBART01G24500, OBART01G24860, OBART01G24980, OBART01G27280, OBART01G28640, OBART01G31610, OBART01G31790, OBART01G33150, OBART01G33870, OBART01G35140, OBART01G35210, OBART01G35530, OBART01G35660, OBART01G38400, OBART01G38670, OBART01G39290, OBART01G39640, OBART01G40150, OBART01G42510, OBART01G42600, OBART01G43790, OBART01G45350, OBART02G00660,
OBART02G03950, OBART02G04140, OBART02G04330, OBART02G04860, OBART02G07300, OBART02G08320, OBART02G08380, OBART02G09580, OBART02G10040, OBART02G11740, OBART02G12330, OBART02G13500, OBART02G14110, OBART02G16180, OBART02G16660, OBART02G16880, OBART02G17680, OBART02G21470, OBART02G22300, OBART02G22340, OBART02G23830, OBART02G24170, OBART02G25310, OBART02G25780, OBART02G26250,
OBART02G26410, OBART02G28060, OBART02G28710, OBART02G28870, OBART02G29850, OBART02G31600, OBART02G32350, OBART02G32750, OBART02G33480, OBART02G36100, OBART02G37000, OBART02G37140, OBART02G37430, OBART02G38030, OBART03G00450, OBART03G00700, OBART03G00820, OBART03G03270, OBART03G04810, OBART03G08570, OBART03G12020, OBART03G12290, OBART03G12980, OBART03G13680, OBART03G15700,
OBART03G16640, OBART03G20390, OBART03G20770, OBART03G21390, OBART03G21730, OBART03G22020, OBART03G23220, OBART03G23350, OBART03G24240, OBART03G24510, OBART03G24830, OBART03G27030, OBART03G27760, OBART03G28180, OBART03G28250, OBART03G30100, OBART03G30400, OBART03G32610, OBART03G32690, OBART03G33910, OBART03G35580, OBART03G35600, OBART03G37750, OBART03G37980, OBART03G38950,
OBART03G40250, OBART03G40620, OBART03G41080, OBART03G41560, OBART03G41800, OBART04G02280, OBART04G04480, OBART04G04830, OBART04G05890, OBART04G06280, OBART04G07060, OBART04G07350, OBART04G07850, OBART04G08300, OBART04G08320, OBART04G08900, OBART04G09010, OBART04G09910, OBART04G10200, OBART04G10830, OBART04G11120, OBART04G11210, OBART04G11600, OBART04G12260, OBART04G13060,
OBART04G14250, OBART04G16420, OBART04G17030, OBART04G17270, OBART04G19790, OBART04G20560, OBART04G21580, OBART04G22110, OBART04G23000, OBART04G23280, OBART04G24650, OBART04G24710, OBART04G25620, OBART04G26640, OBART04G26990, OBART04G27680, OBART04G28140, OBART04G28200, OBART05G00380, OBART05G00390, OBART05G01040, OBART05G01220, OBART05G01490, OBART05G03030, OBART05G04800,
OBART05G06190, OBART05G10880, OBART05G11100, OBART05G11830, OBART05G11840, OBART05G12400, OBART05G12560, OBART05G12620, OBART05G14220, OBART05G15410, OBART05G16850, OBART05G18250, OBART05G18710, OBART05G21470, OBART05G22510, OBART05G23000, OBART05G24130, OBART05G24610, OBART05G25220, OBART05G25550, OBART05G26950, OBART05G27490, OBART06G00280, OBART06G01200, OBART06G01430,
OBART06G01680, OBART06G02830, OBART06G02850, OBART06G03710, OBART06G04220, OBART06G04290, OBART06G05090, OBART06G05600, OBART06G05950, OBART06G06260, OBART06G07740, OBART06G08820, OBART06G09010, OBART06G09640, OBART06G11290, OBART06G12620, OBART06G13890, OBART06G14060, OBART06G14220, OBART06G14280, OBART06G14960, OBART06G16700, OBART06G16980, OBART06G17780, OBART06G18150,
OBART06G18810, OBART06G19980, OBART06G20570, OBART06G21750, OBART06G21800, OBART06G22250, OBART06G23730, OBART06G23930, OBART06G24770, OBART07G00280, OBART07G00880, OBART07G02030, OBART07G04650, OBART07G05880, OBART07G05890, OBART07G06170, OBART07G08210, OBART07G08240, OBART07G08250, OBART07G08530, OBART07G10010, OBART07G10080, OBART07G12540, OBART07G12700, OBART07G12730,
OBART07G13540, OBART07G14730, OBART07G14840, OBART07G16200, OBART07G18350, OBART07G20240, OBART07G21710, OBART07G21860, OBART07G22410, OBART07G23270, OBART07G23280, OBART07G24680, OBART07G24690, OBART07G25550, OBART07G26190, OBART07G26510, OBART07G26790, OBART08G00230, OBART08G02340, OBART08G02760, OBART08G04100, OBART08G04130, OBART08G07110, OBART08G09480, OBART08G11410,
OBART08G11840, OBART08G12680, OBART08G16140, OBART08G16150, OBART08G16670, OBART08G16820, OBART08G17200, OBART08G17240, OBART08G20000, OBART08G20580, OBART08G20860, OBART08G21030, OBART08G21260, OBART08G21480, OBART08G23530, OBART09G00340, OBART09G00820, OBART09G04610, OBART09G05840, OBART09G11130, OBART09G11310, OBART09G12400, OBART09G15620, OBART09G15860, OBART09G16150,
OBART09G18340, OBART09G18810, OBART09G19020, OBART09G19500, OBART09G19850, OBART10G00130, OBART10G01030, OBART10G01710, OBART10G06300, OBART10G06960, OBART10G07920, OBART10G08620, OBART10G10510, OBART10G14370, OBART10G17950, OBART10G18250, OBART10G18510, OBART10G19180, OBART11G00310, OBART11G02920, OBART11G03980, OBART11G04600, OBART11G04700, OBART11G06660, OBART11G07200,
OBART11G08070, OBART11G08820, OBART11G09970, OBART11G10280, OBART11G12230, OBART11G12240, OBART11G13780, OBART11G14640, OBART11G15060, OBART11G15230, OBART11G15300, OBART11G16980, OBART11G19070, OBART11G19370, OBART11G20750, OBART11G20910, OBART11G21860, OBART11G22150, OBART11G22730, OBART11G22740, OBART11G23540, OBART11G23810, OBART12G00460, OBART12G01500, OBART12G01810,
OBART12G03990, OBART12G04250, OBART12G05670, OBART12G06450, OBART12G10370, OBART12G11120, OBART12G11290, OBART12G11790, OBART12G13330, OBART12G14810, OBART12G15620, OBART12G15700, OBART12G16330, OBART12G16510, OBART12G17460, OBART12G19340, OBART12G19880
